Organism: Homo sapiens

Components:
MSI2 (RNA-binding protein Musashi homolog 2, UniProt Q96DH6)
MRPL18 (Large ribosomal subunit protein uL18m, UniProt Q9H0U6)

hu.MAP: huMAP3_02593.1
Evidence: machine learning method evidence used in automatic assertion (ECO:0008004)

Complex: Predicted complex MRPL18-MSI2
Complex Portal accession: CPX-11048